EMBL GEMs Thalassospira mesophila JCM 18969: Transport, extracellular
Organism: Thalassospira mesophila JCM 18969
27 reactions and 22 genes.
The model file names no subsystems; reactions are grouped by the subsystem or pathway that their identifiers have in BiGG, VMH, KEGG or MetaCyc, so a group may be only a fragment of its pathway.

- Acetaldehyde [extracellular space] <-> Acetaldehyde [cytosol]. Acetaldehyde reversible transport, spontaneous (no gene).
- L-Alanine [extracellular space] + H+ [extracellular space] <-> L-Alanine [cytosol] + H+ [cytosol]. L alanine reversible transport via proton symport, encoded by WP_085583877.1.
- L-Alanine [extracellular space] + Sodium [extracellular space] -> L-Alanine [cytosol] + Sodium [cytosol]. Alanine-Sodium symporter, encoded by WP_085583877.1.
- Benzoate [extracellular space] <-> Benzoate [cytosol]. Benzoate transport (diffusion), spontaneous (no gene).
- Choline [extracellular space] + H+ [extracellular space] <-> Choline [cytosol] + H+ [cytosol]. Choline transport via proton symport, encoded by WP_085580558.1.
- CO2 [extracellular space] <-> CO2 [cytosol]. CO2 transporter via diffusion, spontaneous (no gene).
- H+ [extracellular space] + D-Lactate [extracellular space] <-> H+ [cytosol] + D-Lactate [cytosol]. D lactate transport via proton symport, encoded by WP_085581693.1.
- ATP [cytosol] + H2O [cytosol] + Deoxyribose [extracellular space] -> ADP [cytosol] + H+ [cytosol] + Phosphate [cytosol] + Deoxyribose [cytosol]. Deoxyribose transport via ABC system, no gene assigned.
- Fumarate [extracellular space] + 3 H+ [extracellular space] -> Fumarate [cytosol] + 3 H+ [cytosol]. Fumarate transport via proton symport (3 H), encoded by WP_085578994.1.
- Glycolate [extracellular space] + H+ [extracellular space] <-> Glycolate [cytosol] + H+ [cytosol]. Glycolate transport via proton symport, reversible, encoded by WP_085581693.1.
- Glycine [extracellular space] + H+ [extracellular space] <-> Glycine [cytosol] + H+ [cytosol]. Glycine reversible transport via proton symport, encoded by WP_085583877.1.
- H2O [extracellular space] <-> H2O [cytosol]. H2O transport via diffusion, spontaneous (no gene).
- Hydrogen sulfide [extracellular space] <-> Hydrogen sulfide [cytosol]. H2St, spontaneous (no gene).
- H+ [extracellular space] + Potassium [extracellular space] -> H+ [cytosol] + Potassium [cytosol]. Potassium reversible transport  via proton symport, encoded by WP_085584470.1 or WP_085584562.1 or WP_085584612.1 or (WP_085584468.1 and WP_085584470.1).
- H+ [extracellular space] + L-Lactate [extracellular space] <-> H+ [cytosol] + L-Lactate [cytosol]. L lactate reversible transport via proton symport, encoded by WP_085580579.1 or WP_085581693.1.
- Sodium [cytosol] + H+ [extracellular space] -> H+ [cytosol] + Sodium [extracellular space]. Sodium proton antiporter  HNA is 11, encoded by WP_085579092.1 or WP_085579540.1 or WP_085579542.1 or WP_085579544.1 or WP_085579546.1 or WP_085579548.1 or WP_085579894.1.
- Ammonium [extracellular space] <-> Ammonium [cytosol]. Ammonia reversible transport, encoded by WP_085579002.1 (can also be spontaneous).
- Nitric oxide [extracellular space] <-> Nitric oxide [cytosol]. NO transport (diffusion), no gene assigned.
- O2 [extracellular space] <-> O2 [cytosol]. O2 transport  diffusion, spontaneous (no gene).
- H+ [extracellular space] + Phosphate [extracellular space] <-> H+ [cytosol] + Phosphate [cytosol]. Phosphate reversible transport via symport, encoded by WP_085582467.1 or WP_085586124.1.
- H+ [extracellular space] + Pyruvate [extracellular space] <-> H+ [cytosol] + Pyruvate [cytosol]. Pyruvate transport in via proton symport, encoded by WP_085580579.1.
- 2 Sodium [extracellular space] + Sulfate [extracellular space] -> 2 Sodium [cytosol] + Sulfate [cytosol]. SO4t4 2, encoded by WP_085581771.1.
- Spermidine [cytosol] + H+ [extracellular space] -> H+ [cytosol] + Spermidine [extracellular space]. Spermidine transport out via proton antiport, encoded by WP_085585383.1.
- 2-Oxoglutarate [cytosol] + L-Malate [extracellular space] <-> L-Malate [cytosol] + 2-Oxoglutarate [extracellular space]. Alpha ketoglutaratemalate transporter, encoded by WP_085581211.1.
- 2-Oxoglutarate [extracellular space] + H+ [extracellular space] <-> 2-Oxoglutarate [cytosol] + H+ [cytosol]. 2 oxoglutarate reversible transport via symport, encoded by WP_085581211.1.
- Succinate [cytosol] + Citrate [extracellular space] -> Citrate [cytosol] + Succinate [extracellular space]. Citrate transport via succinate antiport, encoded by WP_085581211.1.
- H+ [extracellular space] + Succinate [extracellular space] <-> H+ [cytosol] + Succinate [cytosol]. Succinate transport via proton symport, encoded by WP_085581211.1.

Genes: WP_085581211.1, WP_085583877.1, WP_085580558.1, WP_085581693.1, WP_085578994.1, WP_085584470.1, WP_085584562.1, WP_085584612.1, WP_085584468.1, WP_085580579.1, WP_085579092.1, WP_085579540.1, WP_085579542.1, WP_085579544.1, WP_085579546.1, WP_085579548.1, WP_085579894.1, WP_085579002.1, WP_085582467.1, WP_085586124.1, WP_085581771.1, WP_085585383.1